GMP biosynthesis in Antricoccus suffuscus

Class: Purine metabolism. Proteins placed by automatic annotation (unreviewed entries).

Sub-pathway: GMP from XMP (L-Gln route)
Step 1 of 1: GMP synthase (glutamine-hydrolyzing) (EC 6.3.5.2). Genes: guaA (CLV47_12211, A0A2T0ZFV9)
  XMP + L-glutamine + ATP + H2O = GMP + L-glutamate + AMP + diphosphate + 2 H(+) [RHEA:11680]
